Protein ubiquitination in Crypturellus soui

Class: Protein modification. Proteins placed by automatic annotation (unreviewed entries).

Member: small monomeric GTPase (EC 3.6.5.2). Genes: Rab40c (CRYSOU_R06745, A0A7K4KNE8), Rab40b (CRYSOU_R11314, A0A7K4KT42)
  GTP + H2O = GDP + phosphate + H(+) [RHEA:19669]
Member: non-specific serine/threonine protein kinase (EC 2.7.11.1). Genes: Dcaf1 (CRYSOU_R12781, A0A7K4KBC3)
  L-threonyl-[protein] + ATP = O-phospho-L-threonyl-[protein] + ADP + H(+) [RHEA:46608]
  L-seryl-[protein] + ATP = O-phospho-L-seryl-[protein] + ADP + H(+) [RHEA:17989]
Other members. Genes: Cbl (CRYSOU_R13660, A0A7K4JVN9), Ddb1_1 (CRYSOU_R15396, A0A7K4JVU6), Mylip (CRYSOU_R11993, A0A7K4JW12), Rnf182_0 (CRYSOU_R12815, A0A7K4JW83), Cish_0 (CRYSOU_R10354, A0A7K4JWZ6), Asb7 (CRYSOU_R00606, A0A7K4JXK8), Wsb1 (CRYSOU_R05405, A0A7K4JXM0), Asb2 (CRYSOU_R01548, A0A7K4JXM5), Znrf3 (CRYSOU_R08540, A0A7K4JXP4), Rnf152 (CRYSOU_R11119, A0A7K4JXS3), Cul4b (CRYSOU_R06539, A0A7K4JYK3), Nedd4 (CRYSOU_R06448, A0A7K4JYX4), Rnf166_0 (CRYSOU_R14641, A0A7K4JZD9), Crbn (CRYSOU_R08197, A0A7K4K036), Mycbp2 (CRYSOU_R09306, A0A7K4K0D1), March11 (CRYSOU_R05188, A0A7K4K1L9), Asb13 (CRYSOU_R00421, A0A7K4K1P9), Spop (CRYSOU_R02582, A0A7K4K1S3), Mkrn1_0 (CRYSOU_R13183, A0A7K4K1X5), Prkn (CRYSOU_R12534, A0A7K4K370), Cul1 (CRYSOU_R11766, A0A7K4K3B4), Asb5 (CRYSOU_R09966, A0A7K4K3M7), Socs5 (CRYSOU_R08676, A0A7K4K3U9), Rnf182_1 (CRYSOU_R01144, A0A7K4K4H4), Fbxo25 (CRYSOU_R10161, A0A7K4K4Y6), Socs6 (CRYSOU_R03951, A0A7K4K595), Cul2 (CRYSOU_R00714, A0A7K4K5X7), Asb12 (CRYSOU_R01750, A0A7K4K5Z6), Fbxo31 (CRYSOU_R12672, A0A7K4K619), Rnf2 (CRYSOU_R05996, A0A7K4K6G7), Kctd21 (CRYSOU_R04074, A0A7K4K6H0), Fbxo32 (CRYSOU_R07694, A0A7K4K760), Asb18 (CRYSOU_R13007, A0A7K4K787), Asb10 (CRYSOU_R05828, A0A7K4K7B7), Rnf185 (CRYSOU_R13362, A0A7K4K7C4), Fbxo5 (CRYSOU_R05419, A0A7K4K7S1), Rnf20 (CRYSOU_R02177, A0A7K4K7Z4), Tulp4 (CRYSOU_R01015, A0A7K4K825), Uba6 (CRYSOU_R06511, A0A7K4K8J0), Rad18 (CRYSOU_R03988, A0A7K4K9F0), Klhl3 (CRYSOU_R09547, A0A7K4K9H9), Smurf1 (CRYSOU_R05171, A0A7K4K9X4), Ltn1_0 (CRYSOU_R05112, A0A7K4KAF7), Cul4a (CRYSOU_R12090, A0A7K4KAQ4), Fbxo43 (CRYSOU_R11884, A0A7K4KB73), Asb15 (CRYSOU_R07455, A0A7K4KBC5), Ltn1_1 (CRYSOU_R05113, A0A7K4KBJ2), Klhl22 (CRYSOU_R09968, A0A7K4KCZ3), Uhrf2 (CRYSOU_R01057, A0A7K4KDH8), Anapc16 (CRYSOU_R08093, A0A7K4KDQ5), Rnf41_0 (CRYSOU_R10177, A0A7K4KEI4), Uhrf1 (CRYSOU_R12837, A0A7K4KEN0), Sh3rf1 (CRYSOU_R03524, A0A7K4KFU1), Tiparp (CRYSOU_R02171, A0A7K4KGC5), Asb6 (CRYSOU_R05242, A0A7K4KGG3), Spsb1_0 (CRYSOU_R01158, A0A7K4KGH0), Klhl25 (CRYSOU_R04776, A0A7K4KGR6), Cul3 (CRYSOU_R01240, A0A7K4KGY8), Rnf146_0 (CRYSOU_R02187, A0A7K4KH20), Dtx2 (CRYSOU_R08787, A0A7K4KHL4), Nedd4l_0 (CRYSOU_R12977, A0A7K4KIR5), Dtx3l (CRYSOU_R10942, A0A7K4KIV6), Ube4b (CRYSOU_R00444, A0A7K4KJH4), Rnf43 (CRYSOU_R07591, A0A7K4KJR4), Asb11 (CRYSOU_R00544, A0A7K4KKW5), Ube4a (CRYSOU_R14534, A0A7K4KLF8), Asb1 (CRYSOU_R13863, A0A7K4KLK8), Asb9 (CRYSOU_R00538, A0A7K4KLU6), Asb4 (CRYSOU_R08011, A0A7K4KM36), Klhl15 (CRYSOU_R07122, A0A7K4KMJ5), Socs3 (CRYSOU_R01145, A0A7K4KMK8), Rnf114 (CRYSOU_R13883, A0A7K4KN37), Socs4 (CRYSOU_R03840, A0A7K4KNC1), Cbll1 (CRYSOU_R07648, A0A7K4KNL5), Traf6 (CRYSOU_R00156, A0A7K4KPD5), Asb14 (CRYSOU_R07866, A0A7K4KQX6), Ubr2 (CRYSOU_R14418, A0A7K4KR16), Siah1 (CRYSOU_R09621, A0A7K4KRQ9), Asb3 (CRYSOU_R06167, A0A7K4KSW4), Wsb2_0 (CRYSOU_R07143, A0A7K4KT00), Ttc3 (CRYSOU_R09205, A0A7K4KTF0), Mib2 (CRYSOU_R00553, A0A7K4KU57), Trip12 (CRYSOU_R13451, A0A7K4KV96), Cul5 (CRYSOU_R04737, A0A7K4KVS1), Socs7 (CRYSOU_R01156, A0A7K4KVT2), Siah2 (CRYSOU_R10706, A0A7K4KVW7), Fbxo45 (CRYSOU_R08038, A0A7K4KWC2), Socs1_1 (CRYSOU_R03606, A0A7K4KWM1), Ubac1 (CRYSOU_R05527, A0A7K4KX20), Spsb4 (CRYSOU_R00194, A0A7K4KX97), Ubr1 (CRYSOU_R12056, A0A7K4KXW3), Hectd1 (CRYSOU_R09165, A0A7K4KXZ9), Herc2 (CRYSOU_R03123, A0A7K4KY67), Klhl36 (CRYSOU_R00180, A0A7K4KYB2), Ubr3 (CRYSOU_R08944, A0A7K4KYF4), Rnf138 (CRYSOU_R00328, A0A7K4KZ41), Rnf2a (CRYSOU_R04282, A0A7K4KZD9), Dcaf13 (CRYSOU_R00325, A0A7K4KZU4), Mib1 (CRYSOU_R00208, A0A7K4KZW1), Klhl21 (CRYSOU_R05472, A0A7K4KZX6), Anapc2 (CRYSOU_R13754, A0A7K4L071), Wsb2_1 (CRYSOU_R08911, A0A7K4L0E1), Cblb (CRYSOU_R13093, A0A7K4L0G7), Siah3 (CRYSOU_R09869, A0A7K4L0T7), Rnf166_1 (CRYSOU_R08863, A0A7K4L0Y1), Rnf146_1 (CRYSOU_R11705, A0A7K4L1V0), Klhl17 (CRYSOU_R01217, A0A7K4L2C2)
